Organism: Mus musculus (translated from human by orthology)
Evidence: text mining, prediction, high-throughput screens or automatic expansion of pathway diagrams; not curated as such by hand

Text-mined or predicted regulation:
- Myc (Myc proto-oncogene protein) induces transcription of [this gene product] [GEREDB; PMID 15774466]
- Transcription factors without a cited paper, each regulates transcription of [this gene product]: Cebpa, Ctcf, E2f1, Egr1, Ets1, Fos, Foxa1, Sox2, Stat1, Tal1 [PAZAR, DoRothEA confidence D]; Kmt2a [ReMap, DoRothEA confidence D]

Target: Ndufaf2
Identifier: Q59J78
Protein name: NADH dehydrogenase [ubiquinone] 1 alpha subcomplex assembly factor 2